# CEREBELLAR ATAXIA, BRAIN ABNORMALITIES, AND CARDIAC CONDUCTION DEFECTS

Organism: Mus musculus
Source: Rat Genome Database disease ontology annotations
Evidence codes: ISO sequence orthology

This disease is an autosomal recessive, primarily neurologic disorder with variable manifestations.

Genes annotated directly (1):
- Exosc5 (exosome component 5): ISO from OMIM; ISO from ClinVar PMID:25741868

Identifier: DOID:9003258
Synonyms: CABAC
Parent terms: is a cerebellar ataxia; is a Heart Block; is a brain disease
